Nucleotide excision repair - Arabidopsis thaliana (thale cress)
KEGG pathway ath03420
Organism: Arabidopsis thaliana (thale cress) (Eukaryotes > Plants > Eudicots > Mustard family)
Class: Genetic Information Processing > Replication and repair

Nucleotide excision repair (NER) is a mechanism to recognize and repair bulky DNA damage caused by compounds, environmental carcinogens, and exposure to UV-light. In humans hereditary defects in the NER pathway are linked to at least three diseases: xeroderma pigmentosum (XP), Cockayne syndrome (CS), and trichothiodystrophy (TTD). The repair of damaged DNA involves at least 30 polypeptides within two different sub-pathways of NER known as transcription-coupled repair (TCR-NER) and global genome repair (GGR-NER). TCR refers to the expedited repair of lesions located in the actively transcribed strand of genes by RNA polymerase II (RNAP II). In GGR-NER the first step of damage recognition involves XPC-hHR23B complex together with XPE complex (in prokaryotes, uvrAB complex). The following steps of GGR-NER and TCR-NER are similar.

## Genes
UVH6 (AT1G03190): RAD3-like DNA-binding helicase protein [K10844; EC 5.6.2.3]
GTF2H2 (AT1G05055): general transcription factor II H2 [K03142]
PCNA1 (AT1G07370): proliferating cellular nuclear antigen 1 [K04802]
LIG1 (AT1G08130): DNA ligase 1 [K10747; EC 6.5.1.1, 6.5.1.6, 6.5.1.7]
TIL1 (AT1G08260): DNA polymerase epsilon catalytic subunit [K02324; EC 2.7.7.7]
POLD4 (AT1G09815): polymerase delta 4 [K03505]
NRPB10 (AT1G11475): RNA polymerases N / 8 kDa subunit [K03007]
AT1G12400: Nucleotide excision repair, TFIIH, subunit TTDA [K10845]
RAD23A (AT1G16190): Rad23 UV excision repair protein family [K10839]
CDKD1;3 (AT1G18040): cyclin-dependent kinase D1;3 [K02202; EC 2.7.11.22, 2.7.11.23]
AT1G18340: basal transcription factor complex subunit-like protein [K03143]
AT1G19750: Transducin/WD40 repeat-like superfamily protein [K10570]
EMB1968 (AT1G21690): ATPase family associated with various cellular activities (AAA) [K10755]
ATCSA-1 (AT1G27840): Transducin/WD40 repeat-like superfamily protein [K10570]
POLGAMMA2 (AT1G50840): polymerase gamma 2 [K02335; EC 2.7.7.7]
AT1G53690: DNA directed RNA polymerase, 7 kDa subunit [K03009]
NRPB8A (AT1G54250): RNA polymerase Rpb8 [K03016]
AT1G55750: BSD domain (BTF2-like transcription factors, Synapse-associated proteins and DOS2-like proteins) [K03141]
AT1G61700: RNA polymerases N / 8 kDa subunit [K03007]
AT1G62886: Nucleotide excision repair, TFIIH, subunit TTDA [K10845]
RFC2 (AT1G63160): replication factor C 2 [K10755]
CAK4 (AT1G66750): CDK-activating kinase 4 [K02202; EC 2.7.11.22, 2.7.11.23]
CDKD1;1 (AT1G73690): cyclin-dependent kinase D1;1 [K02202; EC 2.7.11.22, 2.7.11.23]
RFC3 (AT1G77470): replication factor C subunit 3 [K10756]
POLD3 (AT1G78650): DNA-directed DNA polymerase [K03504]
RAD23B (AT1G79650): Rad23 UV excision repair protein family [K10839]
NRPB6B (AT2G04630): RNA polymerase Rpb6 [K03014]
RPA1A (AT2G06510): replication protein A 1A [K07466]
NRPE3B (AT2G15400): DNA-directed RNA polymerase family protein [K03011]
NRPB3 (AT2G15430): DNA-directed RNA polymerase family protein [K03011]
CHR8 (AT2G18760): chromatin remodeling 8 [K10841]
RPA2 (AT2G24490): replicon protein A2 [K10739]
TIL2 (AT2G27120): DNA polymerase epsilon catalytic subunit [K02324; EC 2.7.7.7]
NF-YB11 (AT2G27470): nuclear factor Y, subunit B11 [K02326; EC 2.7.7.7]
PCNA2 (AT2G29570): proliferating cell nuclear antigen 2 [K04802]
RPB5D (AT2G41340): RNA polymerase II fifth largest subunit, D [K03013]
POLD2 (AT2G42120): DNA polymerase delta small subunit [K02328]
RAD23C (AT3G02540): Rad23 UV excision repair protein family [K10839]
RPA32B (AT3G02920): Replication protein A, subunit RPA32 [K10739]
ERCC1 (AT3G05210): nucleotide repair protein [K10849]
NRPB9A (AT3G16980): RNA polymerases M/15 Kd subunit [K03017]
POLGAMMA1 (AT3G20540): polymerase gamma 1 [K02335; EC 2.7.7.7]
NRPB5 (AT3G22320): Eukaryotic rpb5 RNA polymerase subunit family protein [K03013]
UVH3 (AT3G28030): 5'-3' exonuclease family protein [K10846]
AT3G42830: RING/U-box superfamily protein [K03868; EC 2.3.2.32]
AT3G46910: Cullin family protein [K10609]
NRPB11 (AT3G52090): DNA-directed RNA polymerase, RBP11-like protein [K03008]
AT3G52630: Nucleic acid-binding, OB-fold-like protein [K10740]
RPB5E (AT3G54490): RNA polymerase II fifth largest subunit, E [K03013]
NRPE5 (AT3G57080): Eukaryotic rpb5 RNA polymerase subunit family protein [K03013]
NRPB8B (AT3G59600): RNA polymerase Rpb8 [K03016]
AT3G61420: BSD domain (BTF2-like transcription factors, Synapse-associated proteins and DOS2-like proteins) [K03141]
AT3G61800: ENTH/VHS protein [K23720]
DDB1A (AT4G05420): damaged DNA binding protein 1A [K10610]
AT4G12100: Cullin family protein [K10609]
NRPB9B (AT4G16265): RNA polymerases M/15 Kd subunit [K03017]
AT4G17020: transcription factor-like protein [K03144]
AT4G18590: Nucleic acid-binding, OB-fold-like protein [K10740]
AT4G19130: Replication factor-A protein 1-like protein [K07466]
DDB1B (AT4G21100): damaged DNA binding protein 1B [K10610]
NRPB2 (AT4G21710): DNA-directed RNA polymerase family protein [K03010; EC 2.7.7.6]
AT4G30820: cyclin-dependent kinase-activating kinase assembly factor-related / CDK-activating kinase assembly factor-like protein [K10842]
NRPB1 (AT4G35800): RNA polymerase II large subunit [K03006; EC 2.7.7.6]
RPA70B (AT5G08020): RPA70-kDa subunit B [K07466]
NRPB4 (AT5G09920): RNA polymerase II, Rpb4, core protein [K03012]
AT5G16090: RAD23 UV excision repair family protein [K10839]
RAD4 (AT5G16630): DNA repair protein Rad4 family [K10838]
RBX1 (AT5G20570): RING-box 1 [K03868; EC 2.3.2.32]
RFC1 (AT5G22010): replication factor C1 [K10754]
DPB2 (AT5G22110): DNA polymerase epsilon subunit B2 [K02325; EC 2.7.7.7]
CYCH;1 (AT5G27620): cyclin H;1 [K06634]
EMB2775 (AT5G27740): ATPase family associated with various cellular activities (AAA) [K10756]
RAD23D (AT5G38470): Rad23 UV excision repair protein family [K10839]
NRPB12 (AT5G41010): DNA directed RNA polymerase, 7 kDa subunit [K03009]
UVH1 (AT5G41150): Restriction endonuclease, type II-like superfamily protein [K10848; EC 3.1.-.-]
XPB2 (AT5G41360): homolog of Xeroderma pigmentosum complementation group B 2 [K10843; EC 5.6.2.4]
XPB1 (AT5G41370): DNA repair helicase XPB1-like protein [K10843; EC 5.6.2.4]
RPA70C (AT5G45400): Replication factor-A protein 1-like protein [K07466]
CUL4 (AT5G46210): cullin4 [K10609]
NRPB6A (AT5G51940): RNA polymerase Rpb6 [K03014]
RPB5C (AT5G57980): RNA polymerase II fifth largest subunit, C [K03013]
DDB2 (AT5G58760): damaged DNA binding 2 [K10140]
NRPB7 (AT5G59180): DNA-directed RNA polymerase II [K03015]
RPA70D (AT5G61000): Replication factor-A protein 1-like protein [K07466]
AT5G63960: DNA polymerase delta subunit 1 [K02327; EC 2.7.7.7]
